Pathway: Riboflavin metabolism - Thalassomonas actiniarum
KEGG pathway tact00740
Organism: Thalassomonas actiniarum (Prokaryotes > Bacteria > other Gammaproteobacteria > Thalassomonas)
Projected from a reference pathway through KEGG orthologs, so not all of it need apply to this organism.
Class: Metabolism > Metabolism of cofactors and vitamins

Riboflavin biosynthesis, plants and bacteria, GTP => riboflavin/FMN/FAD (module M00125, complete in this genome)
(1) GTP => 2,5-Diamino-6-(5-phospho-D-ribosylamino)pyrimidin-4(3H)-one. GTP + 4 H2O <=> Formate + 2,5-Diamino-6-(5-phospho-D-ribosylamino)pyrimidin-4(3H)-one + 2 Orthophosphate (R00425, EC 3.5.4.25). Catalysed by GTP cyclohydrolase II: ribA (SG35_018645); 3,4-dihydroxy 2-butanone 4-phosphate synthase / GTP cyclohydrolase II: ribB (SG35_005565).
(2) 2,5-Diamino-6-(5-phospho-D-ribosylamino)pyrimidin-4(3H)-one => 5-Amino-6-(5'-phosphoribosylamino)uracil. 2,5-Diamino-6-(5-phospho-D-ribosylamino)pyrimidin-4(3H)-one + H2O <=> 5-Amino-6-(5'-phosphoribosylamino)uracil + Ammonia (R03459, EC 3.5.4.26). Catalysed by diaminohydroxyphosphoribosylaminopyrimidine deaminase / 5-amino-6-(5-phosphoribosylamino)uracil reductase: ribD (SG35_005555).
(3) 5-Amino-6-(5'-phosphoribosylamino)uracil => 5-Amino-6-(5'-phospho-D-ribitylamino)uracil. 5-Amino-6-(5'-phospho-D-ribitylamino)uracil + NADP+ <=> 5-Amino-6-(5'-phosphoribosylamino)uracil + NADPH + H+ (R03458, EC 1.1.1.193). Catalysed by diaminohydroxyphosphoribosylaminopyrimidine deaminase / 5-amino-6-(5-phosphoribosylamino)uracil reductase: ribD.
(4) 5-Amino-6-(5'-phospho-D-ribitylamino)uracil => 5-Amino-6-(1-D-ribitylamino)uracil. 5-Amino-6-(5'-phospho-D-ribitylamino)uracil + H2O <=> 5-Amino-6-(1-D-ribitylamino)uracil + Orthophosphate (R07280, EC 3.1.3.104). Catalysed by FMN hydrolase / 5-amino-6-(5-phospho-D-ribitylamino)uracil phosphatase: SG35_027925.
(5) New starting compound: D-Ribulose 5-phosphate => L-3,4-Dihydroxybutan-2-one 4-phosphate. D-Ribulose 5-phosphate <=> L-3,4-Dihydroxybutan-2-one 4-phosphate + Formate (R07281, EC 4.1.99.12). Catalysed by 3,4-dihydroxy 2-butanone 4-phosphate synthase: ribB (SG35_006315); 3,4-dihydroxy 2-butanone 4-phosphate synthase / GTP cyclohydrolase II: ribB.
(6) 5-Amino-6-(1-D-ribitylamino)uracil + L-3,4-Dihydroxybutan-2-one 4-phosphate => 6,7-Dimethyl-8-(D-ribityl)lumazine. 5-Amino-6-(1-D-ribitylamino)uracil + L-3,4-Dihydroxybutan-2-one 4-phosphate <=> 6,7-Dimethyl-8-(D-ribityl)lumazine + 2 H2O + Orthophosphate (R04457, EC 2.5.1.78). Catalysed by 6,7-dimethyl-8-ribityllumazine synthase: ribE (SG35_007875).
(7) 6,7-Dimethyl-8-(D-ribityl)lumazine => Riboflavin. 2 6,7-Dimethyl-8-(D-ribityl)lumazine <=> Riboflavin + 5-Amino-6-(1-D-ribitylamino)uracil (R00066, EC 2.5.1.9). Catalysed by riboflavin synthase: SG35_015680, SG35_005560.
(8) Riboflavin => FMN. ATP + Riboflavin <=> ADP + FMN (R00549, EC 2.7.1.26). Catalysed by riboflavin kinase / FMN adenylyltransferase: ribF (SG35_022210).
(9) FMN => FAD. ATP + FMN <=> Diphosphate + FAD (R00161, EC 2.7.7.2). Catalysed by riboflavin kinase / FMN adenylyltransferase: ribF.

Further reactions
- FMN => Riboflavin. FMN + H2O <=> Riboflavin + Orthophosphate (R00548, EC 3.1.3.102). Catalysed by FMN hydrolase / 5-amino-6-(5-phospho-D-ribitylamino)uracil phosphatase: SG35_027925.
- Riboflavin => Reduced riboflavin. Reduced riboflavin + NADP+ <=> Riboflavin + NADPH + H+ (R05707, EC 1.5.1.41). Catalysed by NAD(P)H-flavin reductase: fre (SG35_027985).
- FMN => Reduced FMN. Reduced FMN + NAD+ <=> FMN + NADH + H+ (R05705, EC 1.5.1.41). Catalysed by NAD(P)H-flavin reductase: fre.
- Dimethylallyl phosphate + Reduced FMN => Prenylated FMNH2. Dimethylallyl phosphate + Reduced FMN <=> Prenylated FMNH2 + Orthophosphate (R11225, EC 2.5.1.129). Catalysed by flavin prenyltransferase: SG35_026215.
- Riboflavin => Reduced riboflavin. Reduced riboflavin + NAD+ <=> Riboflavin + NADH + H+ (R09750, EC 1.5.1.41). Catalysed by NAD(P)H-flavin reductase: fre.
- Dimethylallyl diphosphate => Dimethylallyl phosphate. Dimethylallyl diphosphate + H2O <=> Dimethylallyl phosphate + Orthophosphate (R12896, EC 3.6.1.-). Catalysed by ADP-ribose diphosphatase: SG35_006215.

Compounds on the reference map, across all species
FAD; GTP; FMN; D-Ribulose 5-phosphate; Dimethylallyl diphosphate; Riboflavin; Ribitol; Reduced riboflavin; 5-Amino-6-(5'-phosphoribosylamino)uracil; 2,5-Diamino-6-(5-phospho-D-ribosylamino)pyrimidin-4(3H)-one; FADH2; Prenol; Lumichrome; Reduced FMN; Dimethylbenzimidazole; 6,7-Dimethyl-8-(D-ribityl)lumazine; 5-Amino-6-(5'-phospho-D-ribitylamino)uracil; 5-Amino-6-(1-D-ribitylamino)uracil; 7-Hydroxy-6-methyl-8-ribityllumazine; L-3,4-Dihydroxybutan-2-one 4-phosphate; 2-Amino-5-formylamino-6-(5-phospho-D-ribosylamino)pyrimidin-4(3H)-one; 2,5-Diamino-6-(5-phospho-D-ribitylamino)pyrimidin-4(3H)-one; Dimethylallyl phosphate; Prenylated FMNH2

Modules complete in this genome
- Riboflavin biosynthesis, plants and bacteria, GTP => riboflavin/FMN/FAD (M00125)

Related pathways
- Pentose phosphate pathway; Pentose and glucuronate interconversions; Purine metabolism; Porphyrin metabolism; Terpenoid backbone biosynthesis
